One subsystem of Gut microbiome atlas model msp_0942, a genome-scale metabolic model of Coriobacteriia bacterium CIM:MAG 1296 1 (metagenomic species pangenome msp_0942): 6 reactions.
The model file names no subsystems; reactions are grouped by the subsystem or pathway that their identifiers have in BiGG, VMH, KEGG or MetaCyc, so a group may be only a fragment of its pathway.

1. Formamide amidohydrolase, EC 3.5.1.49
   H2O + Formamide → NH3 + Formate  (cytosol)

2. gamma-Amino-gamma-cyanobutanoate aminohydrolase, EC 3.5.5.1
   NH3 + L-Glutamate → 2 H2O + H+ + 4-Amino-4-cyanobutanoic acid  (cytosol)

3. amygdalin beta-glucosidase, EC 3.2.1.117
   H2O + (R)-Amygdalin → D-Glucose + (R)-Prunasin  (cytosol)

4. (R)-Prunasin beta-D-glucohydrolase, EC 3.2.1.118
   H2O + (R)-Prunasin → D-Glucose + Mandelonitrile  (cytosol)

5. alpha-Aminopropiononitrile aminohydrolase, EC 3.5.5.1
   NH3 + Alanine → 2 H2O + H+ + alpha-Aminopropiononitrile  (cytosol)

6. nitrilase, EC 3.5.5.1
   NH3 + L-Alanine → 2 H2O + H+ + alpha-Aminopropiononitrile  (cytosol)

Subsystem: Cyanoamino acid metabolism